One subsystem of ecModel_batch (Yeast-Species-GEMs, ec_Dekkera_bruxellensis_GEM), a genome-scale metabolic model of Brettanomyces bruxellensis: 16 reactions and 1 gene.

1. PI 4,5-P2 phospholipase C (1-16:0, 2-16:1), cytoplasm, EC 3.1.4.11
   H2O + 1-phosphatidyl-1D-myo-inositol 4,5-bisphosphate (1-16:0, 2-16:1) -> H+ + diglyceride (1-16:0, 2-16:1) + 1D-myo-inositol 1,4,5-trisphosphate  (cytoplasm)
   Genes: PLC1 [Dekkera_bruxellensis@Seq_59]

2. PI 4,5-P2 phospholipase C (1-16:1, 2-16:1), cytoplasm, EC 3.1.4.11
   H2O + 1-phosphatidyl-1D-myo-inositol 4,5-bisphosphate (1-16:1, 2-16:1) -> H+ + 1D-myo-inositol 1,4,5-trisphosphate + diglyceride (1-16:1, 2-16:1)  (cytoplasm)
   Genes: PLC1 [Dekkera_bruxellensis@Seq_59]

3. PI 4,5-P2 phospholipase C (1-18:0, 2-16:1), cytoplasm, EC 3.1.4.11
   H2O + 1-phosphatidyl-1D-myo-inositol 4,5-bisphosphate (1-18:0, 2-16:1) -> H+ + 1D-myo-inositol 1,4,5-trisphosphate + diglyceride (1-18:0, 2-16:1)  (cytoplasm)
   Genes: PLC1 [Dekkera_bruxellensis@Seq_59]

4. PI 4,5-P2 phospholipase C (1-18:1, 2-16:1), cytoplasm, EC 3.1.4.11
   H2O + 1-phosphatidyl-1D-myo-inositol 4,5-bisphosphate (1-18:1, 2-16:1) -> H+ + 1D-myo-inositol 1,4,5-trisphosphate + diglyceride (1-18:1, 2-16:1)  (cytoplasm)
   Genes: PLC1 [Dekkera_bruxellensis@Seq_59]

5. PI 4,5-P2 phospholipase C (1-16:0, 2-18:1), cytoplasm, EC 3.1.4.11
   H2O + 1-phosphatidyl-1D-myo-inositol 4,5-bisphosphate (1-16:0, 2-18:1) -> H+ + 1D-myo-inositol 1,4,5-trisphosphate + diglyceride (1-16:0, 2-18:1)  (cytoplasm)
   Genes: PLC1 [Dekkera_bruxellensis@Seq_59]

6. PI 4,5-P2 phospholipase C (1-16:1, 2-18:1), cytoplasm, EC 3.1.4.11
   H2O + 1-phosphatidyl-1D-myo-inositol 4,5-bisphosphate (1-16:1, 2-18:1) -> H+ + 1D-myo-inositol 1,4,5-trisphosphate + diglyceride (1-16:1, 2-18:1)  (cytoplasm)
   Genes: PLC1 [Dekkera_bruxellensis@Seq_59]

7. PI 4,5-P2 phospholipase C (1-18:0, 2-18:1), cytoplasm, EC 3.1.4.11
   H2O + 1-phosphatidyl-1D-myo-inositol 4,5-bisphosphate (1-18:0, 2-18:1) -> H+ + 1D-myo-inositol 1,4,5-trisphosphate + diglyceride (1-18:0, 2-18:1)  (cytoplasm)
   Genes: PLC1 [Dekkera_bruxellensis@Seq_59]

8. PI 4,5-P2 phospholipase C (1-18:1, 2-18:1), cytoplasm, EC 3.1.4.11
   H2O + 1-phosphatidyl-1D-myo-inositol 4,5-bisphosphate (1-18:1, 2-18:1) -> H+ + 1D-myo-inositol 1,4,5-trisphosphate + diglyceride (1-18:1, 2-18:1)  (cytoplasm)
   Genes: PLC1 [Dekkera_bruxellensis@Seq_59]

9. PI 4,5-P2 phospholipase C (1-16:0, 2-16:1), nucleus, EC 3.1.4.11
   H2O + 1-phosphatidyl-1D-myo-inositol 4,5-bisphosphate (1-16:0, 2-16:1) -> 1D-myo-inositol 1,4,5-trisphosphate + H+ + diglyceride (1-16:0, 2-16:1)  (nucleus)
   Genes: PLC1 [Dekkera_bruxellensis@Seq_59]

10. PI 4,5-P2 phospholipase C (1-16:1, 2-16:1), nucleus, EC 3.1.4.11
   H2O + 1-phosphatidyl-1D-myo-inositol 4,5-bisphosphate (1-16:1, 2-16:1) -> 1D-myo-inositol 1,4,5-trisphosphate + H+ + diglyceride (1-16:1, 2-16:1)  (nucleus)
   Genes: PLC1 [Dekkera_bruxellensis@Seq_59]

11. PI 4,5-P2 phospholipase C (1-18:0, 2-16:1), nucleus, EC 3.1.4.11
   H2O + 1-phosphatidyl-1D-myo-inositol 4,5-bisphosphate (1-18:0, 2-16:1) -> 1D-myo-inositol 1,4,5-trisphosphate + H+ + diglyceride (1-18:0, 2-16:1)  (nucleus)
   Genes: PLC1 [Dekkera_bruxellensis@Seq_59]

12. PI 4,5-P2 phospholipase C (1-18:1, 2-16:1), nucleus, EC 3.1.4.11
   H2O + 1-phosphatidyl-1D-myo-inositol 4,5-bisphosphate (1-18:1, 2-16:1) -> 1D-myo-inositol 1,4,5-trisphosphate + H+ + diglyceride (1-18:1, 2-16:1)  (nucleus)
   Genes: PLC1 [Dekkera_bruxellensis@Seq_59]

13. PI 4,5-P2 phospholipase C (1-16:0, 2-18:1), nucleus, EC 3.1.4.11
   H2O + 1-phosphatidyl-1D-myo-inositol 4,5-bisphosphate (1-16:0, 2-18:1) -> 1D-myo-inositol 1,4,5-trisphosphate + H+ + diglyceride (1-16:0, 2-18:1)  (nucleus)
   Genes: PLC1 [Dekkera_bruxellensis@Seq_59]

14. PI 4,5-P2 phospholipase C (1-16:1, 2-18:1), nucleus, EC 3.1.4.11
   H2O + 1-phosphatidyl-1D-myo-inositol 4,5-bisphosphate (1-16:1, 2-18:1) -> 1D-myo-inositol 1,4,5-trisphosphate + H+ + diglyceride (1-16:1, 2-18:1)  (nucleus)
   Genes: PLC1 [Dekkera_bruxellensis@Seq_59]

15. PI 4,5-P2 phospholipase C (1-18:0, 2-18:1), nucleus, EC 3.1.4.11
   H2O + 1-phosphatidyl-1D-myo-inositol 4,5-bisphosphate (1-18:0, 2-18:1) -> 1D-myo-inositol 1,4,5-trisphosphate + H+ + diglyceride (1-18:0, 2-18:1)  (nucleus)
   Genes: PLC1 [Dekkera_bruxellensis@Seq_59]

16. PI 4,5-P2 phospholipase C (1-18:1, 2-18:1), nucleus, EC 3.1.4.11
   H2O + 1-phosphatidyl-1D-myo-inositol 4,5-bisphosphate (1-18:1, 2-18:1) -> 1D-myo-inositol 1,4,5-trisphosphate + H+ + diglyceride (1-18:1, 2-18:1)  (nucleus)
   Genes: PLC1 [Dekkera_bruxellensis@Seq_59]

Subsystem: AGE-RAGE signaling pathway in diabetic complications